# Arabinogalactan biosynthesis - Mycobacterium - Arsenicicoccus sp. oral taxon 190
KEGG pathway ars00572
Organism: Arsenicicoccus sp. oral taxon 190 (Prokaryotes > Bacteria > Actinomycetota > Arsenicicoccus)
Derived from the reference map by orthology, which does not show that the pathway is active here.
Class: Metabolism > Glycan biosynthesis and metabolism

Just like lipoarabinomannan (map00571), arabinogalactan (AG) is a major heteropolysaccharide found on the mycobacterium cell wall. AG consists of a linear galactan chain of galactofuranosyl (Galf) residues covalently connected to peptidoglycan (PG), with branches of three similar arabinan chains comprising arabinofuranosyl (Araf) residues. The non-reducing ends of arabinans are often covalently attached to the long fatty acids of mycolic acids. Thus, the covalently linked network of PG and mycolylated AG, termed the mycolyl-arabinogalactan-peptidoglycan (mAGP) complex, forms an exceptionally robust cell wall and provides a permeability barrier to antibiotics.

Galactofuranan biosynthesis, decaprenyl phosphate + UDP-GlcNAc (+ dTDP-Rha/UDP-Galf) => GL-5 (module M00888, partly present)
Step 1: Decaprenol phosphate + UDP-N-acetyl-D-glucosamine => GlcNAc-pyrophosphoryldecaprenol. UDP-N-acetyl-D-glucosamine + Decaprenol phosphate <=> UMP + GlcNAc-pyrophosphoryldecaprenol (R12075, EC 2.7.8.35). Catalysed by UDP-GlcNAc:undecaprenyl-phosphate/decaprenyl-phosphate GlcNAc-1-phosphate transferase: ADJ73_15800.
Step 2: GlcNAc-pyrophosphoryldecaprenol + dTDP-L-rhamnose => Rhamnosyl-N-acetyl-glucosaminyl-decaprenyl diphosphate. Reaction R12077. No gene is listed for this step.
Step 3: Rhamnosyl-N-acetyl-glucosaminyl-decaprenyl diphosphate + UDP-alpha-D-galactofuranose => Glycolipid 3. UDP-alpha-D-galactofuranose + Rhamnosyl-N-acetyl-glucosaminyl-decaprenyl diphosphate <=> UDP + Glycolipid 3 (R12078, EC 2.4.1.287). Catalysed by rhamnopyranosyl-N-acetylglucosaminyl-diphospho-decaprenol beta-1,3/1,4-galactofuranosyltransferase: ADJ73_15965.
Step 4: Glycolipid 3 => Glycolipid 4. UDP-alpha-D-galactofuranose + Glycolipid 3 <=> UDP + Glycolipid 4 (R12079, EC 2.4.1.287). Catalysed by rhamnopyranosyl-N-acetylglucosaminyl-diphospho-decaprenol beta-1,3/1,4-galactofuranosyltransferase: ADJ73_15965.
Step 5: Glycolipid 4 => Glycolipid 5. UDP-alpha-D-galactofuranose + Glycolipid 4 <=> UDP + Glycolipid 5 (R12080, EC 2.4.1.288). Catalysed by galactofuranosylgalactofuranosylrhamnosyl-N-acetylglucosaminyl-diphospho-decaprenol beta-1,5/1,6-galactofuranosyltransferase: ADJ73_15935.
